1-deoxy-D-xylulose 5-phosphate biosynthesis in Geobacillus zalihae

Class: Metabolic intermediate biosynthesis. Proteins placed by automatic annotation (unreviewed entries).

Sub-pathway: 1-deoxy-D-xylulose 5-phosphate from D-glyceraldehyde 3-phosphate and pyruvate
Step 1 of 1: 1-deoxy-D-xylulose-5-phosphate synthase (EC 2.2.1.7). Genes: dxs (IC807_08110, A0A1V9C806)
  D-glyceraldehyde 3-phosphate + pyruvate + H(+) = 1-deoxy-D-xylulose 5-phosphate + CO2 [RHEA:12605]
